Protoporphyrin-IX biosynthesis in Kitasatospora gansuensis

Class: Porphyrin-containing compound metabolism. Proteins placed by automatic annotation (unreviewed entries).

Sub-pathway: 5-aminolevulinate from L-glutamyl-tRNA(Glu)
Step 1 of 2: glutamyl-tRNA reductase (EC 1.2.1.70). Genes: hemA (F4556_004086, A0A7W7SFW2)
  (S)-4-amino-5-oxopentanoate + tRNA(Glu) + NADP(+) = L-glutamyl-tRNA(Glu) + NADPH + H(+) [RHEA:12344]
Step 2 of 2: glutamate-1-semialdehyde 2,1-aminomutase (EC 5.4.3.8). Genes: hemL (F4556_004111, A0A7W7SDP2)
  (S)-4-amino-5-oxopentanoate = 5-aminolevulinate [RHEA:14265]

Sub-pathway: coproporphyrinogen-III from 5-aminolevulinate
Step 1 of 4: porphobilinogen synthase (EC 4.2.1.24). Genes: F4556_004089 (A0A7W7WJF9)
  2 5-aminolevulinate = porphobilinogen + 2 H2O + H(+) [RHEA:24064]
Step 4 of 4: uroporphyrinogen decarboxylase (EC 4.1.1.37). Genes: hemE (F4556_001942, A0A7W7WG29)
  uroporphyrinogen III + 4 H(+) = coproporphyrinogen III + 4 CO2 [RHEA:19865]
